One subsystem of Xam_rpfCGH_CSM_workspace (davidoctaviobotero/Xpm_metabolic_model), a genome-scale metabolic model of Xanthomonas phaseoli pv. manihotis str. CIO151: 3 reactions and 1 gene.
The model file names no subsystems; reactions are grouped by the subsystem or pathway that their identifiers have in BiGG, VMH, KEGG or MetaCyc, so a group may be only a fragment of its pathway.

1. Calcium (Ca+2) transport out via proton antiport
   H+ [cytosol] + Calcium [extracellular space] -> H+ [extracellular space] + Calcium [cytosol]
   Genes: unknown gene

2. Copper (Cu+2) ABC transporter, EC 3.6.3, 3.6.3.4
   ATP C10H12N5O13P3 [cytosol] + H2O [cytosol] + Copper [extracellular space] -> H+ [cytosol] + ADP C10H12N5O10P2 [cytosol] + Phosphate [cytosol] + Copper [cytosol]
   Genes: unknown gene

3. Manganese (Mn+2) transport out via proton antiport
   H+ [extracellular space] + Manganese [extracellular space] -> H+ [cytosol] + Manganese [cytosol]
   Genes: 1185660.4.peg.2366

Subsystem: Inorganic Ion Transport and Metabolism